Pathway: One carbon pool by folate - Paucilactobacillus oligofermentans
KEGG pathway lol00670
Organism: Paucilactobacillus oligofermentans (Prokaryotes > Bacteria > Bacilli > Paucilactobacillus)
Derived from the reference map by orthology, which does not show that the pathway is active here.
Class: Metabolism > Metabolism of cofactors and vitamins

[C1-unit interconversion, prokaryotes (module M00140, complete in this genome)]
1) Tetrahydrofolate <=> 5,10-Methylenetetrahydrofolate. 5,10-Methylenetetrahydrofolate + Glycine + H2O <=> Tetrahydrofolate + L-Serine (R00945, EC 2.1.2.1). Catalysed by glycine hydroxymethyltransferase: LACOL_1314.
2) 5,10-Methylenetetrahydrofolate <=> 5,10-Methenyltetrahydrofolate. 5,10-Methylenetetrahydrofolate + NADP+ <=> 5,10-Methenyltetrahydrofolate + NADPH (R01220, EC 1.5.1.5). Catalysed by methylenetetrahydrofolate dehydrogenase (NADP+) / methenyltetrahydrofolate cyclohydrolase: folD (LACOL_0850).
3) 5,10-Methenyltetrahydrofolate <=> 10-Formyltetrahydrofolate. 5,10-Methenyltetrahydrofolate + H2O <=> 10-Formyltetrahydrofolate + H+ (R01655, EC 3.5.4.9). Catalysed by methylenetetrahydrofolate dehydrogenase (NADP+) / methenyltetrahydrofolate cyclohydrolase: folD.
4) 10-Formyltetrahydrofolate <=> Tetrahydrofolate. Tetrahydrofolate + Formate + ATP <=> ADP + Orthophosphate + 10-Formyltetrahydrofolate (R00943, EC 6.3.4.3). Catalysed by formate--tetrahydrofolate ligase: LACOL_0912.

[Further reactions]
- L-Methionine => S-Adenosyl-L-methionine. Orthophosphate + Diphosphate + S-Adenosyl-L-methionine <=> ATP + L-Methionine + H2O (R00177, EC 2.5.1.6). Catalysed by S-adenosylmethionine synthetase: LACOL_0651.
- 5,10-Methylenetetrahydrofolate <=> Dihydrofolate. dUMP + 5,10-Methylenetetrahydrofolate <=> Dihydrofolate + dTMP (R02101, EC 2.1.1.45). Catalysed by thymidylate synthase: thyA (LACOL_0946).
- Dihydrofolate <=> Tetrahydrofolate. Tetrahydrofolate + NAD+ <=> Dihydrofolate + NADH + H+ (R00936, EC 1.5.1.3). Catalysed by dihydrofolate reductase: LACOL_0945.
- Dihydrofolate <=> Tetrahydrofolate. Tetrahydrofolate + NADP+ <=> Dihydrofolate + NADPH + H+ (R00939, EC 1.5.1.3). Catalysed by dihydrofolate reductase: LACOL_0945.
- Folinic acid => 5,10-Methenyltetrahydrofolate. ATP + Folinic acid + H+ <=> ADP + Orthophosphate + 5,10-Methenyltetrahydrofolate (R02301, EC 6.3.3.2). Catalysed by 5-formyltetrahydrofolate cyclo-ligase: LACOL_0776.
- 5,10-Methenyltetrahydrofolate => Tetrahydrofolate. 5'-Phosphoribosylglycinamide + 5,10-Methenyltetrahydrofolate + H2O <=> 5'-Phosphoribosyl-N-formylglycinamide + Tetrahydrofolate (R04326, EC 2.1.2.2). Catalysed by phosphoribosylglycinamide formyltransferase 1: purN (LACOL_0302).
- 10-Formyltetrahydrofolate <=> Tetrahydrofolate. 10-Formyltetrahydrofolate + 5'-Phosphoribosylglycinamide <=> Tetrahydrofolate + 5'-Phosphoribosyl-N-formylglycinamide (R04325, EC 2.1.2.2). Catalysed by phosphoribosylglycinamide formyltransferase 1: purN.
- 10-Formyltetrahydrofolate <=> Tetrahydrofolate. 10-Formyltetrahydrofolate + 1-(5'-Phosphoribosyl)-5-amino-4-imidazolecarboxamide <=> Tetrahydrofolate + 1-(5'-Phosphoribosyl)-5-formamido-4-imidazolecarboxamide (R04560, EC 2.1.2.3). Catalysed by phosphoribosylaminoimidazolecarboxamide formyltransferase / IMP cyclohydrolase: purH (LACOL_0303).
- Folate => Tetrahydrofolate. Tetrahydrofolate + 2 NAD+ <=> Folate + 2 NADH + 2 H+ (R00937, EC 1.5.1.3). Catalysed by dihydrofolate reductase: LACOL_0945.
- Folate => Tetrahydrofolate. Tetrahydrofolate + 2 NADP+ <=> Folate + 2 NADPH + 2 H+ (R00940, EC 1.5.1.3). Catalysed by dihydrofolate reductase: LACOL_0945.
- Folate <=> Dihydrofolate. Dihydrofolate + NAD+ <=> Folate + NADH + H+ (R02235, EC 1.5.1.3). Catalysed by dihydrofolate reductase: LACOL_0945.
- Folate <=> Dihydrofolate. Dihydrofolate + NADP+ <=> Folate + NADPH + H+ (R02236, EC 1.5.1.3). Catalysed by dihydrofolate reductase: LACOL_0945.

[Other genes on the map]
- pdhD (LACOL_1150): Dihydrolipoamide dehydrogenase E3 component of pyruvate dehydrogenase complex [K00382; EC 1.8.1.4]

[Modules complete in this genome]
- C1-unit interconversion, prokaryotes (M00140)
